L-leucine biosynthesis in Xanthomonas cerealis pv. cerealis

Class: Amino-acid biosynthesis. Proteins placed by automatic annotation (unreviewed entries).

Sub-pathway: L-leucine from 3-methyl-2-oxobutanoate
Step 1 of 4: 2-isopropylmalate synthase (EC 2.3.3.13). Genes: leuA (E4A48_00480, A0A514E8P9)
  3-methyl-2-oxobutanoate + acetyl-CoA + H2O = (2S)-2-isopropylmalate + CoA + H(+) [RHEA:21524]
Step 2 of 4: 3-isopropylmalate dehydratase (EC 4.2.1.33). Genes: leuD (E4A48_00460, A0A514E8L5), leuC (E4A48_00470, A0A514E8P6)
  (2R,3S)-3-isopropylmalate = (2S)-2-isopropylmalate [RHEA:32287]
Step 3 of 4: 3-isopropylmalate dehydrogenase (EC 1.1.1.85). Genes: leuB (E4A48_00455, A0A514E8L4)
  (2R,3S)-3-isopropylmalate + NAD(+) = 4-methyl-2-oxopentanoate + CO2 + NADH [RHEA:32271]
Step 4 of 4: branched-chain-amino-acid transaminase (EC 2.6.1.42). Genes: E4A48_13025 (A0A514EEN7)
  L-isoleucine + 2-oxoglutarate = (S)-3-methyl-2-oxopentanoate + L-glutamate [RHEA:24801]
  L-leucine + 2-oxoglutarate = 4-methyl-2-oxopentanoate + L-glutamate [RHEA:18321]
  L-valine + 2-oxoglutarate = 3-methyl-2-oxobutanoate + L-glutamate [RHEA:24813]
